EMBL GEMs Actinomadura macra NBRC 14102: Alternate Carbon Metabolism
Organism: Actinomadura macra NBRC 14102
93 reactions and 104 genes.
The model file names no subsystems; reactions are grouped by the subsystem or pathway that their identifiers have in BiGG, VMH, KEGG or MetaCyc, so a group may be only a fragment of its pathway.

reaction | equation | compartment | EC | gene rule | PMID
S-Propane-1,2-diol facilitated transport | (S)-Propane-1,2-diol [extracellular space] <=> (S)-Propane-1,2-diol [cytosol] | several | - | WP_067467275.1 or WP_067469689.1 | -
2-dehydro-D-gluconate reductase (NADH) | H+ + NADH + 2-Dehydro-D-gluconate => D-Gluconate + NAD+ | cytosol | - | WP_084264384.1 | -
5-dehydro-D-gluconate reductase | 5-Dehydro-D-gluconate + H+ + NADPH <=> D-Gluconate + NADP+ | cytosol | 1.1.1.69 | WP_067458500.1 | -
Gluconokinase | ATP + D-Gluconate => 6-Phospho-D-gluconate + ADP + H+ | cytosol | 2.7.1.12 | WP_084264709.1 | -
2-dehydro-D-gluconate reductase (NADPH) | H+ + NADPH + 2-Dehydro-D-gluconate => D-Gluconate + NADP+ | cytosol | 1.1.1.215 | WP_084264384.1 | -
2hh24dd hydratase | H2O + 2-Hydroxyhepta-2-4-dienedioate => 2,4-Dihydroxyhept-2-enedioate | cytosol | - | WP_067452674.1 or WP_067461391.1 | -
2,4-dihydroxyhept-2-ene-1,7-dioic acid aldolase | 2,4-Dihydroxyhept-2-enedioate => Pyruvate + Succinic semialdehyde | cytosol | 4.1.2.52 | - | -
Methylisocitrate lyase | Methylisocitrate <=> Pyruvate + Succinate | cytosol | 4.1.3.30 | WP_067454431.1 or WP_067460631.1 | -
3-hydroxycinnamate hydroxylase | 3-hydroxycinnamic acid + H+ + NADH + O2 => 2,3-dihydroxicinnamic acid + H2O + NAD+ | cytosol | 1.14.13.127 | WP_067461744.1 | -
2,3-dihydroxycinnamate 1,2-dioxygenase | 2,3-dihydroxicinnamic acid + O2 => H+ + 2-hydroxy-6-ketononatrienedioate | cytosol | 1.13.11.16 | WP_067460954.1 | -
2-hydroxy-6-ketononotrienedioate hydrolase | H2O + 2-hydroxy-6-ketononatrienedioate => Fumarate + H+ + 2-Oxopent-4-enoate | cytosol | 3.7.1.14 | WP_067461397.1 | -
2-oxopent-4-enoate hydratase | H2O + 2-Oxopent-4-enoate => 4-Hydroxy-2-oxopentanoate | cytosol | 4.2.1.80 | WP_067461391.1 or WP_067468814.1 | -
4-hydroxy-2-oxopentanoate aldolase | 4-Hydroxy-2-oxopentanoate => Acetaldehyde + Pyruvate | cytosol | 4.1.3.39 | WP_067461389.1 | -
Aldehyde dehydrogenase (acetaldehyde, NAD) | Acetaldehyde + H2O + NAD+ => Acetate + 2 H+ + NADH | cytosol | 1.2.1.5 | WP_067449715.1 or WP_067456686.1 or WP_067458457.1 or WP_067461133.1 or WP_067461682.1 or WP_084265410.1 | -
3-(3-hydroxy-phenyl)propionate hydroxylase | 3-(3-hydroxy-phenyl)propionate + H+ + NADH + O2 => 3-(2,3-Dihydroxyphenyl)propanoate + H2O + NAD+ | cytosol | 1.14.13.127 | WP_067461744.1 | -
2,3-dihydroxypheylpropionate 1,2-dioxygenase | 3-(2,3-Dihydroxyphenyl)propanoate + O2 => H+ + 2-Hydroxy-6-oxonona-2,4-diene-1,9-dioate | cytosol | 1.13.11.16 | WP_067460954.1 | -
2-hydroxy-6-ketonona-2,4-dienedioic acid hydrolase | H2O + 2-Hydroxy-6-oxonona-2,4-diene-1,9-dioate => H+ + 2-Oxopent-4-enoate + Succinate | cytosol | 3.7.1.14 | WP_067461397.1 | -
Arbutin 6-phosphate glucohydrolase | Arbutin 6-phosphate + H2O => D-Glucose 6-phosphate + Hydroquinone | cytosol | 3.2.1.86 | WP_067464997.1 | -
Phosphoglucomutase | D-Glucose 1-phosphate <=> D-Glucose 6-phosphate | cytosol | 5.4.2.5 | WP_067453630.1 or WP_067461039.1 | -
Alpha,alpha-trehalose-phosphate synthase (UDP-forming) | D-Glucose 6-phosphate + UDPglucose => H+ + Alpha,alpha'-Trehalose 6-phosphate + UDP | cytosol | 2.4.1.15 | WP_067462504.1 | -
Trehalose-phosphatase | H2O + Alpha,alpha'-Trehalose 6-phosphate => Phosphate + Trehalose | cytosol | 3.1.3.12 | WP_067459228.1 and WP_067461235.1 | -
Maltose trehalose isomerase | Trehalose <=> Maltose | cytosol | 5.4.99.16 | WP_067454827.1 or WP_084266079.1 | -
Amylomaltase (maltotriose) | Maltose + Maltotriose => D-Glucose + Maltotetraose | cytosol | 2.4.1.25 | WP_067461336.1 | -
Amylomaltase (maltotetraose) | Maltose + Maltotetraose => D-Glucose + Maltopentaose | cytosol | 2.4.1.25 | WP_067461336.1 | -
Amylomaltase (maltopentaose) | Maltose + Maltopentaose => D-Glucose + Maltohexaose | cytosol | 2.4.1.25 | WP_067461336.1 | -
Amylomaltase (maltohexaose) | Maltose + Maltohexaose => D-Glucose + Maltoheptaose | cytosol | 2.4.1.25 | WP_067461336.1 | -
Maltodextrin phosphorylase (maltopentaose) | Maltopentaose + Phosphate <=> D-Glucose 1-phosphate + Maltotetraose | cytosol | 2.4.1.1 | - | -
UDPglucose--hexose-1-phosphate uridylyltransferase | Alpha-D-Galactose 1-phosphate + UDPglucose <=> D-Glucose 1-phosphate + UDPgalactose | cytosol | 2.7.7.12 | WP_067453896.1 | -
UDPglucose 4-epimerase | UDPglucose <=> UDPgalactose | cytosol | 5.1.3.2 | WP_067452516.1 or WP_067454001.1 or WP_067454325.1 or WP_067455227.1 or WP_067460967.1 or WP_067462237.1 or WP_067462477.1 or WP_067464810.1 or WP_067466897.1 or WP_084265143.1 | -
Maltodextrin glucosidase (maltotetraose) | H2O + Maltotetraose => D-Glucose + Maltotriose | cytosol | - | - | -
Maltodextrin glucosidase (maltotriose) | H2O + Maltotriose => D-Glucose + Maltose | cytosol | 3.2.1.20 | - | -
N-acetylmuramate 6-phosphate hydrolase | N-acetylmuramate 6-phosphate + H2O => N-Acetyl-D-glucosamine 6-phosphate + D-Lactate | cytosol | 4.2.1.126 | WP_067453608.1 | -
N-acetylglucosamine-6-phosphate deacetylase | N-Acetyl-D-glucosamine 6-phosphate + H2O => Acetate + D-Glucosamine 6-phosphate | cytosol | 3.5.1.25 | WP_067453640.1 or WP_067456309.1 | -
N-acetylmannosamine 6-phosphate epimerase | N-Acetyl-D-mannosamine 6-phosphate <=> N-Acetyl-D-glucosamine 6-phosphate | cytosol | 5.1.3.9 | - | -
Alcohol dehydrogenase (methanol) | Methanol + NAD+ <=> Formaldehyde + H+ + NADH | cytosol | 1.1.1.244 | - | -
Alcohol dehydrogenase (glycerol) | D-Glyceraldehyde + H+ + NADH <=> Glycerol + NAD+ | cytosol | 1.1.1.72 | WP_067456292.1 or WP_084265764.1 | -
Glycerol kinase | ATP + Glycerol => ADP + Glycerol 3-phosphate + H+ | cytosol | 2.7.1.30 | WP_067462074.1 | -
Glycerol-3-phosphatase | Glycerol 3-phosphate + H2O => Glycerol + Phosphate | cytosol | 3.1.3.21 | WP_067453630.1 | -
Alcohol dehydrogenase (butanol) | NAD+ + Butanol <=> Butanal + H+ + NADH | cytosol | 1.1.1, 1.1.1.- | WP_067456292.1 | -
Aldehyde dehydrogenase (butanal, NAD) | Butanal + H2O + NAD+ => Butyrate (n-C4:0) + 2 H+ + NADH | cytosol | - | WP_067458457.1 | -
Acetyl-CoA:butyrate-CoA transferase | Acetyl-CoA + Butyrate (n-C4:0) => Acetate + Butanoyl-CoA | cytosol | 2.8.3.8 | WP_067460838.1 and WP_067461303.1 | -
Allantoate amidohydrolase | Allantoate + 2 H+ + 2 H2O => CO2 + 2 Ammonium + (-)-Ureidoglycolate | cytosol | 3.5.3.9 | WP_067454872.1 or WP_067460999.1 | -
N-acetyl-D-mannosamine kinase | N-Acetyl-D-mannosamine + ATP => N-Acetyl-D-mannosamine 6-phosphate + ADP + H+ | cytosol | 2.7.1.60 | - | -
L-arabinose isomerase | L-Arabinose <=> L-Ribulose | cytosol | 5.3.1.4 | - | -
L-ribulokinase (L-ribulose) | ATP + L-Ribulose => ADP + H+ + L-Ribulose 5-phosphate | cytosol | 2.7.1.16 | - | -
L-ribulose-phosphate 4-epimerase | L-Ribulose 5-phosphate <=> D-Xylulose 5-phosphate | cytosol | 5.1.3.4 | WP_067457603.1 | -
Arginine deiminase | L-Arginine + H2O => L-Citrulline + Ammonium | cytosol | 3.5.3.6 | WP_067461202.1 or WP_084264462.1 or WP_084264693.1 | -
6-phospho-beta-glucosidase | H2O + 6pgg c => D-Glucose 6-phosphate + D-Glucose | cytosol | - | WP_067464997.1 | -
3,5-cyclic-nucleotide phosphodiesterase | H2O + Cyclic diguanosine monophosphate => H+ + 5-Phosphoguanylyl(3->5)guanosine | cytosol | - | WP_067453323.1 or WP_067455321.1 or WP_067459654.1 or WP_067460621.1 or WP_067461472.1 or WP_067461479.1 or WP_084265453.1 | -
Cytidine hydrolase | Cytidine + H2O => Cytosine + D-Ribose | cytosol | 3.2.2.8 | WP_084264742.1 | -
Ribokinase | ATP + D-Ribose => ADP + H+ + Alpha-D-Ribose 5-phosphate | cytosol | 2.7.1.15 | WP_067453209.1 or WP_067458607.1 | -
2-dehydro-3-deoxygluconokinase | 2-Dehydro-3-deoxy-D-gluconate + ATP => 2-Dehydro-3-deoxy-D-gluconate 6-phosphate + ADP + H+ | cytosol | 2.7.1.45 | WP_067450160.1 | -
Deoxyribokinase | ATP + Deoxyribose => 2-Deoxy-D-ribose 5-phosphate + ADP + H+ | cytosol | 2.7.1.15 | WP_067458607.1 | -
Deoxyribose-phosphate aldolase | 2-Deoxy-D-ribose 5-phosphate => Acetaldehyde + Glyceraldehyde 3-phosphate | cytosol | 4.1.2.4 | WP_067456689.1 | -
D(-)-tartrate dehydratase | D-tartrate => H2O + Oxaloacetate | cytosol | 4.2.1.81 | WP_084265088.1 | -
2-methylcitrate synthase | H2O + Oxaloacetate + Propanoyl-CoA => 2-Methylcitrate + CoA + H+ | cytosol | 2.3.3.5 | - | -
Formyl-CoA Transferase | Formyl-CoA + Oxalate <=> Formate + Oxalyl-CoA | cytosol | 2.8.3.16 | WP_067452403.1 or WP_067465813.1 | -
A-galactosidase (melibiose) | H2O + Melibiose => D-Galactose + D-Glucose | cytosol | 3.2.1.22 | WP_067458502.1 | -
Galactokinase | ATP + D-Galactose <=> ADP + Alpha-D-Galactose 1-phosphate + H+ | cytosol | 2.7.1.6 | WP_067454326.1 | -
Hexokinase (D-fructose:ATP) | ATP + D-Fructose => ADP + D-Fructose 6-phosphate + H+ | cytosol | 2.7.1.4 | WP_084264367.1 or WP_084265951.1 | -
Mannose-6-phosphate isomerase | D-Mannose 6-phosphate <=> D-Fructose 6-phosphate | cytosol | 5.3.1.8 | WP_067468312.1 | -
Hydroxypyruvate reductase (NADH) | H+ + Hydroxypyruvate + NADH => (R)-Glycerate + NAD+ | cytosol | 1.1.1.81 | WP_084264384.1 | -
Hydroxypyruvate reductase (NADPH) | H+ + Hydroxypyruvate + NADPH => (R)-Glycerate + NADP+ | cytosol | 1.1.1.81 | WP_084264384.1 | -
Ketoinositol reductase | Myo-Inositol + NADP+ <=> H+ + NADPH + 2-Inosose | cytosol | - | WP_067460404.1 | -
B-galactosidase | H2O + Lactose => D-Galactose + D-Glucose | cytosol | 3.2.1.23 | WP_067458134.1 or WP_084265168.1 | -
B-galactosidase | H2O + Lactose => D-Galactose + D-Glucose | periplasm | 3.2.1.23 | WP_067458134.1 or WP_067460470.1 | -
Lactaldehyde dehydrogenase | H2O + L-Lactaldehyde + NAD+ => 2 H+ + L-Lactate + NADH | cytosol | 1.2.1.22 | WP_067449715.1 or WP_067458457.1 | -
Methylmalonyl-CoA mutase | Succinyl-CoA => (S)-Methylmalonyl-CoA | cytosol | - | WP_067465678.1 | -
Methylmalonyl-CoA epimerase | (R)-Methylmalonyl-CoA <=> (S)-Methylmalonyl-CoA | cytosol | 5.1.99.1 | WP_067452997.1 or WP_067457664.1 | -
Methylmalonyl-CoA mutase | Succinyl-CoA => (R)-Methylmalonyl-CoA | cytosol | 5.4.99.2 | WP_067465678.1 or (WP_067467546.1 and WP_067467549.1) | -
Phenylacetate-CoA ligase | ATP + CoA + Phenylacetic acid => AMP + Phenylacetyl-CoA + Diphosphate | cytosol | 6.2.1.30 | WP_084265485.1 | -
Ring 1,2-phenylacetyl-CoA epoxidase (NADPH) | H+ + NADPH + O2 + Phenylacetyl-CoA => H2O + NADP+ + Ring 1,2-epoxyphenylacetyl-CoA | cytosol | - | - | -
Ring 1,2-epoxyphenylacetyl-CoA isomerase (oxepin-CoA forming) | Ring 1,2-epoxyphenylacetyl-CoA <=> 2-oxepin-2(3H)-ylideneacetyl-CoA | cytosol | - | WP_067455490.1 | -
Oxepin-CoA hydrolase/ 3-oxo-5,6-dehydrosuberyl-CoA semialdehyde dehydrogenase (NADP+) | 2-oxepin-2(3H)-ylideneacetyl-CoA + 2 H2O + NADP+ => 3-oxo-5,6-dehydrosuberyl-CoA + 2 H+ + NADPH | cytosol | - | WP_067459254.1 | -
3-oxo-5,6-dehydrosuberyl-CoA thiolase | 3-oxo-5,6-dehydrosuberyl-CoA + CoA => 2,3-dehydroadipyl-CoA + Acetyl-CoA | cytosol | 2.3.1.223 | WP_067451378.1 and WP_067455490.1 | -
2,3-dehydroadipyl-CoA hydratase | 2,3-dehydroadipyl-CoA + H2O <=> (3S)-3-Hydroxyadipyl-CoA | cytosol | 4.2.1.17 | WP_067456713.1 or WP_084265077.1 | -
3-hydroxyadipyl-CoA dehydrogenase (NAD+) | (3S)-3-Hydroxyadipyl-CoA + NAD+ <=> H+ + NADH + 3-Oxoadipyl-CoA | cytosol | 1.1.1.35 | WP_067451376.1 | -
Acetyl-CoA:hexanoate-CoA transferase | Acetyl-CoA + Hexanoate (n-C6:0) => Acetate + Hexanoyl-CoA (n-C6:0CoA) | cytosol | 2.8.3.8 | WP_067460838.1 and WP_067461303.1 | -
Phosphoglycolate phosphatase | 2-Phosphoglycolate + H2O => Glycolate + Phosphate | cytosol | 3.1.3.18 | WP_067451421.1 or WP_067451520.1 or WP_067468433.1 | -
Glycolate oxidase | Glycolate + Ubiquinone-8 => Glyoxylate + Ubiquinol-8 | cytosol | - | WP_084265225.1 or (WP_067461766.1 and WP_067461767.1 and WP_067462043.1) | -
Glycolate oxidase | Glycolate + Menaquinone 8 => Glyoxylate + Menaquinol 8 | cytosol | - | WP_084265225.1 or (WP_067461766.1 and WP_067461767.1 and WP_067462043.1) | -
Glycolate oxidase | 2-Demethylmenaquinone 8 + Glycolate => 2-Demethylmenaquinol 8 + Glyoxylate | cytosol | - | WP_084265225.1 or (WP_067461766.1 and WP_067461767.1 and WP_067462043.1) | -
Phosphomannomutase | D-Mannose 1-phosphate <=> D-Mannose 6-phosphate | cytosol | 5.4.2.8 | WP_067453714.1 or WP_067454253.1 or WP_067454577.1 or WP_067468312.1 | -
Mannose 6-phosphate phosphatase | H2O + D-Mannose 6-phosphate => D-Mannose + Phosphate | cytosol | - | WP_067465540.1 | -
Hexokinase (D-mannose:ATP) | ATP + D-Mannose => ADP + H+ + D-Mannose 6-phosphate | cytosol | 2.7.1.7 | WP_084264367.1 | -
Taurine dioxygenase | 2-Oxoglutarate + O2 + Taurine => Aminoacetaldehyde + CO2 + H+ + Sulfite + Succinate | cytosol | 1.14.11.17 | WP_067464125.1 | -
Uridine hydrolase | H2O + Uridine => D-Ribose + Uracil | cytosol | 3.2.2.3 | WP_084264742.1 | -
3-methyl-2-oxopentanoate dehydrogenase (ferredoxin) | (S)-3-Methyl-2-oxopentanoate + CoA + Ferredoxin (oxidized form 4:2) <=> CO2 + H+ + 2-Methylbutanoyl-CoA + Ferredoxin (reduced form 4:2) | cytosol | - | - | -
Xylose isomerase | D-Xylose <=> D-Xylulose | cytosol | 5.3.1.5 | - | -
Xylulokinase | ATP + D-Xylulose => ADP + H+ + D-Xylulose 5-phosphate | cytosol | 2.7.1.17 | - | -
Acetate-CoA ligase (ADP-forming) | ATP + CoA + Propionate (n-C3:0) => ADP + Phosphate + Propanoyl-CoA | cytosol | 6.2.1.13 | WP_067453593.1 | -
Phosphate acetyltransferase | Phosphate + Propanoyl-CoA => CoA + Propanoyl phosphate | cytosol | 2.3.1.8 | - | -
Propionate kinase | ADP + Propanoyl phosphate <=> ATP + Propionate (n-C3:0) | cytosol | 2.7.2.15 | WP_067456086.1 | -